N-acetylmuramate degradation in Microlunatus parietis

Class: Amino-sugar metabolism. Proteins placed by automatic annotation (unreviewed entries).

Member: N-acetylmuramic acid 6-phosphate etherase (EC 4.2.1.126). Genes: murQ (BKA15_006500, A0A7Y9IEJ5)
  N-acetyl-D-muramate 6-phosphate + H2O = N-acetyl-D-glucosamine 6-phosphate + (R)-lactate [RHEA:26410]
